Tricarboxylic acid cycle in Acinetobacter suaedae

Class: Carbohydrate metabolism. Proteins placed by automatic annotation (unreviewed entries).

Sub-pathway: succinate from succinyl-CoA (ligase route)
Step 1 of 1: succinate--CoA ligase (ADP-forming) (EC 6.2.1.5); succinate--CoA ligase (GDP-forming) (EC 6.2.1.4). Genes: sucC (F2A31_04040, A0A5P1URZ2), sucD (F2A31_04045, A0A5P1US09)
  succinate + ATP + CoA = succinyl-CoA + ADP + phosphate [RHEA:17661]
  GTP + succinate + CoA = succinyl-CoA + GDP + phosphate [RHEA:22120]

Sub-pathway: fumarate from succinate (eukaryal route)
Step 1 of 1: succinate dehydrogenase (EC 1.3.5.1). Genes: F2A31_04015 (A0A5P1UTH0)
  a quinone + succinate = fumarate + a quinol [RHEA:40523]

Sub-pathway: (S)-malate from fumarate
Step 1 of 1: fumarate hydratase (EC 4.2.1.2). Genes: fumC (F2A31_08530, A0A5P1UVU5)
  (S)-malate = fumarate + H2O [RHEA:12460]

Sub-pathway: oxaloacetate from (S)-malate (quinone route)
Step 1 of 1: malate dehydrogenase (quinone) (EC 1.1.5.4). Genes: mqo (F2A31_12195, A0A5P1UWC3)
  (S)-malate + a quinone = a quinol + oxaloacetate [RHEA:46012]

Sub-pathway: isocitrate from oxaloacetate
Step 1 of 2: citrate synthase (unknown stereospecificity) (EC 2.3.3.16); citrate (Si)-synthase (EC 2.3.3.1). Genes: gltA (F2A31_04000, A0A5P1UQN4)
  oxaloacetate + acetyl-CoA + H2O = citrate + CoA + H(+) [RHEA:16845]
Step 1 of 2: citrate synthase (unknown stereospecificity) (EC 2.3.3.16); citrate (Si)-synthase (EC 2.3.3.1); 2-methylcitrate synthase (EC 2.3.3.5). Genes: prpC (F2A31_15175, A0A5P1UWK5)
  oxaloacetate + acetyl-CoA + H2O = citrate + CoA + H(+) [RHEA:16845]
  propanoyl-CoA + oxaloacetate + H2O = (2S,3S)-2-methylcitrate + CoA + H(+) [RHEA:23780]
Step 2 of 2: aconitate hydratase (EC 4.2.1.3). Genes: acnA (F2A31_12890, A0A5P1UZC9)
  citrate = D-threo-isocitrate [RHEA:10336]
Step 2 of 2: aconitate hydratase (EC 4.2.1.3); 2-methylisocitrate dehydratase (EC 4.2.1.99). Genes: F2A31_09185 (A0A5P1USH2)
  citrate = D-threo-isocitrate [RHEA:10336]
  (2S,3R)-3-hydroxybutane-1,2,3-tricarboxylate = 2-methyl-cis-aconitate + H2O [RHEA:17941]

Not placed at a step:
Other members. Genes: sdhD (F2A31_04010, A0A5P1UUQ8)
